Pathway: Citrate cycle (TCA cycle) - Halanaerobium hydrogeniformans
KEGG pathway has00020
Organism: Halanaerobium hydrogeniformans (Prokaryotes > Bacteria > Clostridia > Halanaerobium)
Projected from a reference pathway through KEGG orthologs, so not all of it need apply to this organism.
Class: Metabolism > Carbohydrate metabolism

Citrate cycle, first carbon oxidation, oxaloacetate => 2-oxoglutarate (module M00010, complete in this genome)
Step 1: Oxaloacetate + Acetyl-CoA <=> Citrate. Citrate + CoA <=> Acetyl-CoA + H2O + Oxaloacetate (R00351, EC 2.3.3.1, 2.3.3.5). Catalysed by citrate synthase: Halsa_1199.
Step 2: Citrate <=> Isocitrate. Citrate <=> cis-Aconitate + H2O (R01325, EC 4.2.1.3). Catalysed by aconitate hydratase 2 / 2-methylisocitrate dehydratase: Halsa_2045. Then: Isocitrate <=> cis-Aconitate + H2O (R01900, EC 4.2.1.3). Catalysed by aconitate hydratase 2 / 2-methylisocitrate dehydratase: Halsa_2045. Alternatively: Citrate <=> Isocitrate (R01324, EC 4.2.1.3). Catalysed by aconitate hydratase 2 / 2-methylisocitrate dehydratase: Halsa_2045.
Step 3: Isocitrate <=> 2-Oxoglutarate. Isocitrate + NAD+ <=> 2-Oxoglutarate + CO2 + NADH + H+ (R00709, EC 1.1.1.41). Catalysed by isocitrate dehydrogenase (NAD+): Halsa_2046.

Pyruvate oxidation, pyruvate => acetyl-CoA (module M00307, complete in this genome)
Step 1: Pyruvate + Thiamin diphosphate => 2-(alpha-Hydroxyethyl)thiamine diphosphate. Reaction R00014. No gene is listed for this step.
Step 2: 2-(alpha-Hydroxyethyl)thiamine diphosphate + Enzyme N6-(lipoyl)lysine => [Dihydrolipoyllysine-residue acetyltransferase] S-acetyldihydrolipoyllysine + Thiamin diphosphate. Reaction R03270. No gene is listed for this step.
Step 3: [Dihydrolipoyllysine-residue acetyltransferase] S-acetyldihydrolipoyllysine <=> Acetyl-CoA + Enzyme N6-(dihydrolipoyl)lysine. Acetyl-CoA + Enzyme N6-(dihydrolipoyl)lysine <=> CoA + [Dihydrolipoyllysine-residue acetyltransferase] S-acetyldihydrolipoyllysine (R02569, EC 2.3.1.12). Catalysed by pyruvate dehydrogenase E2 component (dihydrolipoyllysine-residue acetyltransferase): Halsa_0166, Halsa_0923, Halsa_2295.
- Alternative to steps 1-3: Pyruvate => Acetyl-CoA. Pyruvate + CoA + NAD+ <=> Acetyl-CoA + CO2 + NADH + H+ (R00209, EC 1.2.1.104). Catalysed by dihydrolipoyl dehydrogenase: Halsa_0178, Halsa_0788; pyruvate dehydrogenase E2 component (dihydrolipoyllysine-residue acetyltransferase): Halsa_0166, Halsa_0923, Halsa_2295. Alternatively: 2 Reduced ferredoxin + Acetyl-CoA + CO2 + 2 H+ <=> 2 Oxidized ferredoxin + Pyruvate + CoA (R01196, EC 1.2.7.1, 1.2.7.11). Catalysed by 2-oxoglutarate/2-oxoacid ferredoxin oxidoreductase subunit alpha: Halsa_0798; 2-oxoglutarate/2-oxoacid ferredoxin oxidoreductase subunit beta: Halsa_0799; pyruvate-ferredoxin/flavodoxin oxidoreductase: Halsa_2334. Alternatively: Pyruvate + CoA + Oxidized flavodoxin <=> Acetyl-CoA + CO2 + Reduced flavodoxin (R10866, EC 1.2.8.1). Catalysed by pyruvate-ferredoxin/flavodoxin oxidoreductase: Halsa_2334.
Step 4: Enzyme N6-(dihydrolipoyl)lysine <=> Enzyme N6-(lipoyl)lysine. Enzyme N6-(dihydrolipoyl)lysine + NAD+ <=> Enzyme N6-(lipoyl)lysine + NADH + H+ (R07618, EC 1.8.1.4). Catalysed by dihydrolipoyl dehydrogenase: Halsa_0178, Halsa_0788.

Citrate cycle (TCA cycle, Krebs cycle) (module M00009, partly present)
Step 1: Acetyl-CoA + Oxaloacetate <=> Citrate. Reaction R00351 (Halsa_1199), as in step 1 of module M00010.
Step 2: Citrate <=> Isocitrate. Reaction R01325 (Halsa_2045), as in step 2 of module M00010. Then: Reaction R01900 (Halsa_2045), as in step 2 of module M00010. Alternatively: Reaction R01324 (Halsa_2045), as in step 2 of module M00010.
Step 3: Isocitrate <=> 2-Oxoglutarate. Reaction R00709 (Halsa_2046), as in step 3 of module M00010.
Step 4: 2-Oxoglutarate + Enzyme N6-(lipoyl)lysine => [Dihydrolipoyllysine-residue succinyltransferase] S-succinyldihydrolipoyllysine. Reaction R00621 then R03316 or R01700. No gene is listed for this step.
Step 5: [Dihydrolipoyllysine-residue succinyltransferase] S-succinyldihydrolipoyllysine <=> Succinyl-CoA + Enzyme N6-(dihydrolipoyl)lysine. Reaction R02570. No gene is listed for this step.
Step 6: Enzyme N6-(dihydrolipoyl)lysine <=> Enzyme N6-(lipoyl)lysine. Reaction R07618 (Halsa_0178, Halsa_0788), as in step 4 of module M00307.
- Alternative to steps 4-5: 2-Oxoglutarate <=> Succinyl-CoA. 2 Reduced ferredoxin + Succinyl-CoA + CO2 + 2 H+ <=> 2 Oxidized ferredoxin + 2-Oxoglutarate + CoA (R01197, EC 1.2.7.11, 1.2.7.3). Catalysed by 2-oxoglutarate/2-oxoacid ferredoxin oxidoreductase subunit alpha: Halsa_0798; 2-oxoglutarate/2-oxoacid ferredoxin oxidoreductase subunit beta: Halsa_0799.
Step 7: Succinyl-CoA <=> Succinate. ATP + Succinate + CoA <=> ADP + Orthophosphate + Succinyl-CoA (R00405, EC 6.2.1.5). Catalysed by succinyl-CoA synthetase alpha subunit: Halsa_0177; succinyl-CoA synthetase beta subunit: Halsa_0176.
Step 8: Succinate <=> Fumarate. Reaction R02164. No gene is listed for this step.
Step 9: Fumarate <=> (S)-Malate. (S)-Malate <=> Fumarate + H2O (R01082, EC 4.2.1.2). Catalysed by fumarate hydratase, class II: Halsa_0750.
Step 10: (S)-Malate => Oxaloacetate. Reaction R00342 or R00361. No gene is listed for this step.

Further reactions
- Pyruvate => Oxaloacetate. ATP + Pyruvate + HCO3- <=> ADP + Orthophosphate + Oxaloacetate (R00344, EC 6.4.1.1). Catalysed by pyruvate carboxylase: Halsa_1206.

Modules complete in this genome
- Citrate cycle, first carbon oxidation, oxaloacetate => 2-oxoglutarate (M00010)
- Pyruvate oxidation, pyruvate => acetyl-CoA (M00307)
